Phosphatidylglycerol biosynthesis in Paenibacillus cremeus

Class: Phospholipid metabolism. Proteins placed by automatic annotation (unreviewed entries).

Sub-pathway: phosphatidylglycerol from CDP-diacylglycerol
Step 1 of 2: CDP-diacylglycerol--glycerol-3-phosphate 1-phosphatidyltransferase (EC 2.7.8.5). Genes: pgsA (FPZ49_07580, A0A559KEN9)
  a CDP-1,2-diacyl-sn-glycerol + sn-glycerol 3-phosphate = a 1,2-diacyl-sn-glycero-3-phospho-(1'-sn-glycero-3'-phosphate) + CMP + H(+) [RHEA:12593]

Not placed at a step:
Other members. Genes: FPZ49_14095 (A0A559KB12)
